Organism: Prevotella communis. Proteins placed by automatic annotation (unreviewed entries).

Sub-pathway: alpha-ribazole from 5,6-dimethylbenzimidazole
Step 1 of 2: nicotinate-nucleotide--dimethylbenzimidazole phosphoribosyltransferase (EC 2.4.2.21). Genes: SAMN04487901_11081 (A0A1G7XF69)
  5,6-dimethylbenzimidazole + nicotinate beta-D-ribonucleotide = alpha-ribazole 5'-phosphate + nicotinate + H(+) [RHEA:11196]

Pathway: alpha-ribazole biosynthesis (nucleoside biosynthesis) in Prevotella communis.
